Organism: Beta vulgaris subsp. vulgaris
Source: MapMan bin assignment (MapMan store resource 534)

Genes assigned to this bin (1):
- bv1_009070_pcxr

MapMan bin: DNA damage response > homologous recombination repair (HR) > Smc5-Smc6 complex > NSE1-NSE3-NSE4 subcomplex > component NSE3
Identifier: 14.3.4.2.3
Parent bin: DNA damage response > homologous recombination repair (HR) > Smc5-Smc6 complex > NSE1-NSE3-NSE4 subcomplex
